Organism: Corynebacterium appendicis CIP 107643. Proteins placed by automatic annotation (unreviewed entries).

Sub-pathway: 2-hydroxy-3-oxobutyl phosphate from D-ribulose 5-phosphate
Step 1 of 1: 3,4-dihydroxy-2-butanone-4-phosphate synthase (EC 4.1.99.12); GTP cyclohydrolase II (EC 3.5.4.25). Genes: ribBA (SAMN05444817_10783, A0A1N7JGV3)
  D-ribulose 5-phosphate = (2S)-2-hydroxy-3-oxobutyl phosphate + formate + H(+) [RHEA:18457]
  GTP + 4 H2O = 2,5-diamino-6-hydroxy-4-(5-phosphoribosylamino)-pyrimidine + formate + 2 phosphate + 3 H(+) [RHEA:23704]

Sub-pathway: 5-amino-6-(D-ribitylamino)uracil from GTP
Step 2 of 4: diaminohydroxyphosphoribosylaminopyrimidine deaminase (EC 3.5.4.26); 5-amino-6-(5-phosphoribosylamino)uracil reductase (EC 1.1.1.193). Genes: SAMN05444817_10781 (A0A1N7JGU1)
  2,5-diamino-6-hydroxy-4-(5-phosphoribosylamino)-pyrimidine + H2O + H(+) = 5-amino-6-(5-phospho-D-ribosylamino)uracil + NH4(+) [RHEA:21868]
  5-amino-6-(5-phospho-D-ribitylamino)uracil + NADP(+) = 5-amino-6-(5-phospho-D-ribosylamino)uracil + NADPH + H(+) [RHEA:17845]

Sub-pathway: riboflavin from 2-hydroxy-3-oxobutyl phosphate and 5-amino-6-(D-ribitylamino)uracil
Step 1 of 2: 6,7-dimethyl-8-ribityllumazine synthase (EC 2.5.1.78). Genes: ribH (SAMN05444817_10784, A0A1N7JGL2)
  (2S)-2-hydroxy-3-oxobutyl phosphate + 5-amino-6-(D-ribitylamino)uracil = 6,7-dimethyl-8-(1-D-ribityl)lumazine + phosphate + 2 H2O + H(+) [RHEA:26152]

Pathway: riboflavin biosynthesis (cofactor biosynthesis) in Corynebacterium appendicis CIP 107643.
